Organism: Mus musculus
Source: Rat Genome Database disease ontology annotations
Evidence codes: ISO sequence orthology

Genes annotated directly (1):
- Dut (deoxyuridine triphosphatase): ISO from OMIM; ISO from ClinVar PMID:25741868

Disease: Bone Marrow Failure and Diabetes Mellitus Syndrome
An autosomal recessive disorder characterized by the onset of manifestations of bone marrow failure, such as anemia, thrombocytopenia, and dyserythropoiesis, in infancy or early childhood. Caused by homozygous mutation in the DUT gene on chromosome 15q15.
Identifier: DOID:9009085
Synonyms: BMFDMS
Parent terms: is a Congenital Bone Marrow Failure Syndromes; is a diabetes mellitus
